L-isoleucine biosynthesis in endosymbiont of Escarpia spicata

Class: Amino-acid biosynthesis. Proteins placed by automatic annotation (unreviewed entries).

Sub-pathway: 2-oxobutanoate from L-threonine
Step 1 of 1: threonine ammonia-lyase (EC 4.3.1.19). Genes: ilvA (DIZ78_07525, A0A370DPF9)
  L-threonine = 2-oxobutanoate + NH4(+) [RHEA:22108]

Sub-pathway: L-isoleucine from 2-oxobutanoate
Step 1 of 4: acetolactate synthase (EC 2.2.1.6). Genes: DIZ78_06260 (A0A370DQ75), DIZ78_06265 (A0A370DQD2)
  2 pyruvate + H(+) = (2S)-2-acetolactate + CO2 [RHEA:25249]
Step 2 of 4: ketol-acid reductoisomerase (NADP(+)) (EC 1.1.1.86); ketol-acid reductoisomerase [NAD(P)(+)] (EC 1.1.1.383). Genes: ilvC (DIZ78_06255, A0A370DRX2)
  (2R)-2,3-dihydroxy-3-methylbutanoate + NADP(+) = (2S)-2-acetolactate + NADPH + H(+) [RHEA:22068]
  (2R,3R)-2,3-dihydroxy-3-methylpentanoate + NADP(+) = (S)-2-ethyl-2-hydroxy-3-oxobutanoate + NADPH + H(+) [RHEA:13493]
Step 3 of 4: dihydroxy-acid dehydratase (EC 4.2.1.9). Genes: ilvD (DIZ78_16870, A0A370DCJ4)
  (2R,3R)-2,3-dihydroxy-3-methylpentanoate = (S)-3-methyl-2-oxopentanoate + H2O [RHEA:27694]
  (2R)-2,3-dihydroxy-3-methylbutanoate = 3-methyl-2-oxobutanoate + H2O [RHEA:24809]
Step 4 of 4: branched-chain-amino-acid transaminase (EC 2.6.1.42). Genes: ilvE (DIZ78_08065, A0A370DPN7)
  L-isoleucine + 2-oxoglutarate = (S)-3-methyl-2-oxopentanoate + L-glutamate [RHEA:24801]
  L-leucine + 2-oxoglutarate = 4-methyl-2-oxopentanoate + L-glutamate [RHEA:18321]
  L-valine + 2-oxoglutarate = 3-methyl-2-oxobutanoate + L-glutamate [RHEA:24813]
